A KEGG organism pathway
Organism: Actinoalloteichus fjordicus (Prokaryotes > Bacteria > Actinomycetota > Actinoalloteichus)
Projected from a reference pathway through KEGG orthologs, so not all of it need apply to this organism.

Reactions
UDP-glucose <=> UDP-glucuronate. UDP-glucose + H2O + 2 NAD+ <=> UDP-glucuronate + 2 NADH + 2 H+ (R00286, EC 1.1.1.22). Catalysed by UDPglucose 6-dehydrogenase: UA74_10440.
Xylitol <=> D-Xylulose. Xylitol + NAD+ <=> D-Xylulose + NADH + H+ (R01896, EC 1.1.1.14). Catalysed by L-iditol 2-dehydrogenase: UA74_19515.
D-Xylulose <=> D-Xylulose 5-phosphate. ATP + D-Xylulose <=> ADP + D-Xylulose 5-phosphate (R01639, EC 2.7.1.17). Catalysed by xylulokinase: UA74_09685, UA74_27150.
D-Glucose 1-phosphate => UDP-glucose. UTP + D-Glucose 1-phosphate <=> Diphosphate + UDP-glucose (R00289, EC 2.7.7.9). Catalysed by UTP--glucose-1-phosphate uridylyltransferase: UA74_02115, UA74_03275.
D-Fructuronate <=> D-Mannonate. D-Mannonate + NAD+ <=> D-Fructuronate + NADH + H+ (R02454, EC 1.1.1.57). Catalysed by fructuronate reductase: UA74_22170.
D-Mannonate <=> 2-Dehydro-3-deoxy-D-gluconate. D-Mannonate <=> 2-Dehydro-3-deoxy-D-gluconate + H2O (R05606, EC 4.2.1.8). Catalysed by mannonate dehydratase: UA74_18780.
L-Xylulose <=> L-Xylulose 1-phosphate. ATP + L-Xylulose <=> ADP + L-Xylulose 1-phosphate (R01902, EC 2.7.1.5). Catalysed by rhamnulokinase: UA74_23840.
L-Xylulose <=> L-Lyxose (R01906, EC 5.3.1.-). Catalysed by L-rhamnose isomerase / sugar isomerase: UA74_23855.
2,5-Dioxopentanoate => 2-Oxoglutarate. 2,5-Dioxopentanoate + NADP+ + H2O <=> 2-Oxoglutarate + NADPH + H+ (R00264, EC 1.2.1.26). Catalysed by 2,5-dioxopentanoate dehydrogenase: UA74_22630.
2,5-Dioxopentanoate => 2-Oxoglutarate. 2,5-Dioxopentanoate + NAD+ + H2O <=> 2-Oxoglutarate + NADH + H+ (R11768, EC 1.2.1.-). Catalysed by alpha-ketoglutaric semialdehyde dehydrogenase: UA74_21440.
D-Xylose <=> D-Xylulose (R01432, EC 5.3.1.5). Catalysed by xylose isomerase: UA74_27085.
Xylitol => D-Xylose. Xylitol + Oxygen <=> D-Xylose + Hydrogen peroxide (R07152, EC 1.1.3.41). Catalysed by alditol oxidase: UA74_14355.
Pectate => 4-(4-Deoxy-alpha-D-gluc-4-enuronosyl)-D-galacturonate. Pectate <=> 4-(4-Deoxy-alpha-D-gluc-4-enuronosyl)-D-galacturonate + Pectate (R02361, EC 4.2.2.2). Catalysed by pectate lyase: UA74_23810, UA74_23815; pectate lyase: UA74_23915.
5-Dehydro-4-deoxy-D-glucuronate <=> (4S)-4,6-Dihydroxy-2,5-dioxohexanoate (R04383, EC 5.3.1.17). Catalysed by 4-deoxy-L-threo-5-hexosulose-uronate ketol-isomerase: UA74_21115.
4-Deoxy-L-threo-hex-4-enopyranuronate <=> 5-Dehydro-4-deoxy-D-glucuronate (R13196, EC 4.2.99.25). Catalysed by unsaturated pyranuronate lyase: UA74_10330.
2-Dehydro-3-deoxy-D-gluconate <=> (4S)-4,6-Dihydroxy-2,5-dioxohexanoate. 2-Dehydro-3-deoxy-D-gluconate + NAD+ <=> (4S)-4,6-Dihydroxy-2,5-dioxohexanoate + NADH + H+ (R01542, EC 1.1.1.127). Catalysed by 2-dehydro-3-deoxy-D-gluconate 5-dehydrogenase: UA74_21110.
D-Ribulose 5-phosphate <=> D-Xylulose 5-phosphate (R01529, EC 5.1.3.1). Catalysed by ribulose-phosphate 3-epimerase: UA74_12300.

Compounds on the reference map, across all species
Pyruvate; 2-Oxoglutarate; UDP-glucose; D-Glucose 1-phosphate; Glycerone phosphate; Glycerol; UDP-glucuronate; D-Xylose; D-Glucuronate; D-Ribulose 5-phosphate; 2-Dehydro-3-deoxy-D-gluconate; D-Arabinose; D-Xylulose 5-phosphate; L-Arabinose; Glycolaldehyde; D-Ribulose; D-Xylulose; L-Xylulose; D-Galacturonate; Xylitol; 2,5-Dioxopentanoate; Pectate; Ribitol; D-Lyxose; D-Xylonate; L-Ribulose; D-Mannonate; L-Arabitol; D-Tagaturonate; 3-Dehydro-L-gulonate; Pectin; CDP-ribitol; L-Gulonate; D-Altronate; D-Fructuronate; D-Ribitol 5-phosphate; L-Ribulose 5-phosphate; L-Lyxose; D-Arabitol; D-Xylonolactone; Digalacturonate; L-Glyceraldehyde; D-Xylono-1,4-lactone; beta-D-Glucuronoside; L-Xylulose 5-phosphate; 2-Dehydro-3-deoxy-D-xylonate; 5-Dehydro-4-deoxy-D-glucuronate; (4S)-4,6-Dihydroxy-2,5-dioxohexanoate; (4R,5S)-4,5,6-Trihydroxy-2,3-dioxohexanoate; D-Glucuronate 1-phosphate; L-Xylonate; L-Lyxonate; 4-(4-Deoxy-alpha-D-gluc-4-enuronosyl)-D-galacturonate; L-Xylulose 1-phosphate; 3-Dehydro-L-gulonate 6-phosphate; L-Galactonate; 2-Dehydro-3-deoxy-L-galactonate; D-Ribulose 1-phosphate; 4-Deoxy-L-threo-hex-4-enopyranuronate

The pathway described above: Pentose and glucuronate interconversions - Actinoalloteichus fjordicus
KEGG pathway acad00040
Class: Metabolism > Carbohydrate metabolism

Related pathways
Glycolysis / Gluconeogenesis; Citrate cycle (TCA cycle); Pentose phosphate pathway; Galactose metabolism; Ascorbate and aldarate metabolism; Starch and sucrose metabolism; Amino sugar and nucleotide sugar metabolism; Glycerolipid metabolism; Inositol phosphate metabolism; Riboflavin metabolism
